Organism: Bacteroides cellulosilyticus DSM 14838
Category: Metabolite Pathway / Metabolic
Propagated by homology from SMP0000815

## Description
The creation of L-proline in E. coli starts with L-glutamic acid being phosphorylated through an ATP driven glutamate 5-kinase resulting in a L-glutamic acid 5-phosphate. This compound is then reduced through an NADPH driven gamma glutamyl phosphate reductase resulting in the release of a phosphate, an NADP and a L-glutamic gamma-semialdehyde. L-glutamic gamma-semialdehyde is dehydrated spontaneously, resulting in a release of water,hydrogen ion and 1-Pyrroline-5-carboxylic acid. The latter compound is reduced by an NADPH driven pyrroline-5-carboxylate reductase which is then reduced to L-proline. L-proline works as a repressor of the pyrroline-5-carboxylate reductase enzyme and glutamate 5-kinase. Three genetic loci, proA, proB and proC control the biosynthesis of L-proline in E. coli.The pathway begins with a reaction that is catalyzed by γ-glutamyl kinase, which is encoded by proB. Next, NADPH-dependent reduction of γ-glutamyl phosphate to glutamate-5-semialdehyde, occurs through catalyzation by glutamate-5-semialdehyde dehydrogenase, encoded by proA. Following this, both enzymes join together in a multimeric bi-functional enzyme complex called γ-glutamyl kinase-GP-reductase multienzyme complex. This formation is thought to protect the highly labile glutamyl phosphate from the antagonistic nucleophilic and aqueous environment found in the cell. Finally, NADPH-dependent pyrroline-5-carboxylate reductase encoded by proC catalyzes the reduction of pyrroline 5-carboxylate into L-proline. Proline is metabolized in E. coli by returning to the form of L-glutamate, which is then degraded to α-ketoglutarate,which serves as an intermediary of the TCA cycle. Interestingly enough, L-glutamate, the obligate intermediate of the proline degradation pathway, is not able to serve as an outright source of carbon and energy for E. coli, because the rate at which glutamate transport supplies exogenous glutamate is not adequate. The process by which proline is turned into L-glutamate starts with L-proline interacting with ubiquinone through a bifunctional protein putA resulting in an ubiquinol, a hydrogen ion and a 1-pyrroline-5-carboxylic acid. The latter compound is then hydrated spontaneously resulting in a L-glutamic gamma-semialdehyde. This compound is then processed by interacting with water through an NAD driven bifunctional protein putA resulting in a hydrogen ion, NADH and L-glutamic acid.

## Proteins
Gamma-glutamyl phosphate reductase; Pyrroline-5-carboxylate reductase; Beta-galactosidase; Glutamate 5-kinase

## Genes in the diagram
proA, BACCELL_01199, BACCELL_00953, proB, BACCELL_01310, pstC, BACCELL_05424

## Compounds and other labels in the diagram
1-Pyrroline-5-carboxylic acid; Adenosine diphosphate; Adenosine triphosphate; Hydrogen Ion; L-Glutamic acid; L-Glutamic acid 5-phosphate; L-Glutamic γ-semialdehyde; L-Proline; NAD; NADH; NADP; NADPH; Phosphate; Protein; Ubiquinol-1; Ubiquinone-1; Water

## Reactions among these elements
1. L-Glutamic γ-semialdehyde <=> 1-Pyrroline-5-carboxylic acid
2. 1-Pyrroline-5-carboxylic acid + Hydrogen Ion + NADPH => NADP + L-Proline; enzyme: pyrroline-5-carboxylate reductase, Pyrroline-5-carboxylate reductase

Pathway: Proline Metabolism (SMP0384581, PW392897)